Chromatin organisation > nucleosome remodeling > SWI/SNF chromatin remodeling complexes > plant-specific components > component G2481-1
Pisum sativum, MapMan bin assignment (PLAZA 5.0)

Identifier: 12.4.1.3.2
Parent bin: Chromatin organisation > nucleosome remodeling > SWI/SNF chromatin remodeling complexes > plant-specific components

Genes assigned to this bin (2):
- Psat4g072560
- Psat2g177640
